MapMan bin: Nutrient uptake > transition metal homeostasis > transport > ferric cation-chelator transporter (YSL)
Species: Zea mays
Database: MapMan bin assignment (MapMan store resource 537)
Identifier: 25.4.4.8
Parent bin: Nutrient uptake > transition metal homeostasis > transport

Genes assigned to this bin (20):
LOC100192483, LOC100272237, LOC100273385, LOC100279387, LOC100280197, LOC100382320, LOC100505456, LOC100526748, LOC103627453, LOC103627488, LOC103635020, LOC103635578, LOC103636532, LOC103641860, LOC103642192, LOC103646191, LOC103646192, LOC103648414, LOC103654977, LOC541800
